EMBL GEMs Comamonas terrae NBRC 106524: Lipopolysaccharide Biosynthesis / Recycling
Organism: Comamonas terrae NBRC 106524
24 reactions and 16 genes.
The model file names no subsystems; reactions are grouped by the subsystem or pathway that their identifiers have in BiGG, VMH, KEGG or MetaCyc, so a group may be only a fragment of its pathway.

1. 3-deoxy -D-manno-octulosonic -acid 8-phosphate synthase, EC 2.5.1.55
   D-Arabinose 5-phosphate + H2O + Phosphoenolpyruvate -> 3-Deoxy-D-manno-octulosonate 8-phosphate + Phosphate  (cytosol)
   Genes: kdsA [WP_066472252_1]

2. 3-deoxy-manno-octulosonate-8-phosphatase, EC 3.1.3.45
   H2O + 3-Deoxy-D-manno-octulosonate 8-phosphate -> 3-Deoxy-D-manno-2-octulosonate + Phosphate  (cytosol)
   Genes: Cte04_RS06975 [WP_066474433_1]

3. 3-deoxy-manno-octulosonate cytidylyltransferase, EC 2.7.7.38
   CTP + 3-Deoxy-D-manno-2-octulosonate -> CMP-3-deoxy-D-manno-octulosonate + Diphosphate  (cytosol)
   Genes: kdsB [WP_066470028_1]

4. 3-deoxy-D-manno-octulosonic acid transferase, EC 2.4.99.12
   CMP-3-deoxy-D-manno-octulosonate + 2,3,2'3'-Tetrakis(beta-hydroxymyristoyl)-D-glucosaminyl-1,6-beta-D-glucosamine 1,4'-bisphosphate -> CMP + H+ + KDO-lipid IV(A)  (cytosol)
   Genes: Cte04_RS13235 [WP_066478772_1]

5. 3-deoxy-D-manno-octulosonic acid transferase, EC 2.4.99.13
   CMP-3-deoxy-D-manno-octulosonate + KDO-lipid IV(A) -> CMP + H+ + KDO(2)-lipid IV(A)  (cytosol)
   Genes: Cte04_RS13235 [WP_066478772_1]

6. Endotoxin Synthesis (lauroyl transferase), EC 2.3.1.241
   Dodecanoyl-ACP (n-C12:0ACP) + KDO(2)-lipid IV(A) -> Acyl carrier protein + KDO(2)-lipid IV(A) with laurate  (cytosol)
   Genes: Cte04_RS06090 [WP_066473656_1] or Cte04_RS06095 [WP_083526521_1]

7. UDP-N-acetylglucosamine acyltransferase, EC 2.3.1.129
   (R)-3-Hydroxytetradecanoyl-[acyl-carrier protein] + UDP-N-acetyl-D-glucosamine <-> Acyl carrier protein + UDP-3-O-(3-hydroxytetradecanoyl)-N-acetylglucosamine  (cytosol)
   Genes: lpxA [WP_066480322_1] or (acpP [WP_003058049_1] and lpxA [WP_066480322_1])

8. UDP-3-O-acetylglucosamine deacetylase, EC 3.5.1.108
   H2O + UDP-3-O-(3-hydroxytetradecanoyl)-N-acetylglucosamine -> Acetate + UDP-3-O-(3-hydroxytetradecanoyl)-D-glucosamine  (cytosol)
   Genes: lpxC [WP_066482712_1]

9. UDP-3-O-(3-hydroxymyristoyl)glucosamine acyltransferase, EC 2.3.1.191
   (R)-3-Hydroxytetradecanoyl-[acyl-carrier protein] + UDP-3-O-(3-hydroxytetradecanoyl)-D-glucosamine -> Acyl carrier protein + H+ + UDP-2,3-bis(3-hydroxytetradecanoyl)glucosamine  (cytosol)
   Genes: lpxD [WP_066480318_1]

10. Lipid A disaccaride synthase, EC 2.4.1.182
   2,3-Bis(3-hydroxytetradecanoyl)-beta-D-glucosaminyl 1-phosphate + UDP-2,3-bis(3-hydroxytetradecanoyl)glucosamine -> H+ + Lipid A Disaccharide + UDP  (cytosol)
   Genes: WP_083526699.1

11. Tetraacyldisaccharide 4'kinase, EC 2.7.1.130
   ATP + Lipid A Disaccharide -> ADP + H+ + 2,3,2'3'-Tetrakis(beta-hydroxymyristoyl)-D-glucosaminyl-1,6-beta-D-glucosamine 1,4'-bisphosphate  (cytosol)
   Genes: lpxK [WP_066471695_1]

12. UDP-sugar hydrolase, EC 3.6.1.54
   H2O + UDP-2,3-bis(3-hydroxytetradecanoyl)glucosamine -> 2 H+ + 2,3-Bis(3-hydroxytetradecanoyl)-beta-D-glucosaminyl 1-phosphate + UMP  (cytosol)
   Genes: Cte04_RS03410 [WP_066473839_1]

13. Endotoxin Synthesis (myristoyl transferase), EC 2.3.1.243
   KDO(2)-lipid IV(A) with laurate + Myristoyl-ACP (n-C14:0ACP) -> Acyl carrier protein + KDO(2)-lipid (A)  (cytosol)

14. Lipid A transport via ABC system (periplasm)
   ATP [cytosol] + H2O [cytosol] + KDO(2)-lipid (A) [cytosol] -> ADP [cytosol] + H+ [cytosol] + Phosphate [cytosol] + KDO(2)-lipid (A) [periplasm]
   Genes: Cte04_RS14620 [WP_066479438_1] or msbA [WP_083526441_1]

15. Phosphoethanolamine transferase (c-C16:1)
   KDO(2)-lipid (A) + Phosphatidylethanolamine (dihexadec-9enoyl, n-C16:1) -> 1,2-Diacyl-sn-glycerol (dihexadec-9-enoyl, n-C16:1) + Phosphoethanolamine KDO(2)-lipid (A)  (periplasm)
   Genes: WP_019042315.1

16. Phosphoethanolamine lipid A transport via vector (periplasm to extracellular)
   Phosphoethanolamine KDO(2)-lipid (A) [periplasm] -> Phosphoethanolamine KDO(2)-lipid (A) [extracellular space]

17. Endotoxin Synthesis (palmitoleoyl ACP)
   Cis-hexadec-9-enoyl-[acyl-carrier protein] (n-C16:1) + KDO(2)-lipid IV(A) -> Acyl carrier protein + KDO(2)-lipid IV(A) with palmitoleoyl  (cytosol)
   Genes: Cte04_RS06090 [WP_066473656_1]

18. Endotoxin Synthesis (myristoyl transferase)
   KDO(2)-lipid IV(A) with palmitoleoyl + Myristoyl-ACP (n-C14:0ACP) -> Acyl carrier protein + Cold adapted KDO(2)-lipid (A)  (cytosol)

19. Lipid (cold) A transport via ABC system (periplasm)
   ATP [cytosol] + H2O [cytosol] + Cold adapted KDO(2)-lipid (A) [cytosol] -> ADP [cytosol] + H+ [cytosol] + Phosphate [cytosol] + Cold adapted KDO(2)-lipid (A) [periplasm]
   Genes: msbA [WP_083526441_1]

20. Cold lipid A transport via vector (periplasm to extracellular)
   Cold adapted KDO(2)-lipid (A) [periplasm] -> Cold adapted KDO(2)-lipid (A) [extracellular space]

21. Galactosyltransferase LPS O antigen biosynthesis
   Undecaprenyl phosphate + UDPgalactose -> UMP + Undecaprenyl-diphosphate-galactose  (cytosol)

22. Rhamnosyl transferase LPS O antigen biosynthesis
   DTDP-L-rhamnose + Undecaprenyl-diphosphate-galactose -> DTDP + H+ + Undecaprenyl-diphosphate-galactose-rhamnose  (cytosol)

23. Mannosyl transferase LPS O antigen biosynthesis
   GDP-D-mannose + Undecaprenyl-diphosphate-galactose-rhamnose -> GDP + H+ + Undecaprenyl-diphosphate-galactose-rhamnose-mannose  (cytosol)

24. Abequosyl transferase LPS O antigen biosynthesis
   Undecaprenyl-diphosphate-galactose-rhamnose-mannose + CDP-abequose -> CDP + H+ + Undecaprenyl diphosphate galactose-rhamnose-mannose-abequose  (cytosol)